2-deoxy-D-ribose 1-phosphate degradation in Clostridium thermopalmarium DSM 5974

Class: Carbohydrate degradation. Proteins placed by automatic annotation (unreviewed entries).

Sub-pathway: D-glyceraldehyde 3-phosphate and acetaldehyde from 2-deoxy-alpha-D-ribose 1-phosphate
Step 2 of 2: deoxyribose-phosphate aldolase (EC 4.1.2.4). Genes: deoC1 (CPAL_02310, A0A2T0AZE2)
  2-deoxy-D-ribose 5-phosphate = D-glyceraldehyde 3-phosphate + acetaldehyde [RHEA:12821]
